IMP biosynthesis via salvage pathway in Blastochloris sulfoviridis

Class: Purine metabolism. Proteins placed by automatic annotation (unreviewed entries).

Sub-pathway: IMP from hypoxanthine
Step 1 of 1: hypoxanthine phosphoribosyltransferase (EC 2.4.2.8). Genes: hpt (F1193_01510, A0A5M6I537)
  GMP + diphosphate = guanine + 5-phospho-alpha-D-ribose 1-diphosphate [RHEA:25424]
  IMP + diphosphate = hypoxanthine + 5-phospho-alpha-D-ribose 1-diphosphate [RHEA:17973]
